One subsystem of AGORA2 Erwinia psidii IBSBF 435, a genome-scale metabolic model of Erwinia psidii IBSBF 435, version 2.01: 187 reactions and 21 genes (part 2 of 2).

reaction | equation | compartment | EC | gene rule | PMID
anteisoheptadecanoyl-phosphatidate cytidylyltransferase | CTP + H+ + 1,2-dianteisoheptadecanoyl-sn-glycerol 3-phosphate (14-methyl-hexadecanoyl, anteiso-C17) -> CDP-1,2-dianteisoheptadecanoylglycerol (14-methyl-hexadecanoyl, anteiso-C17) + Diphosphate | cytosol | 2.7.7.41 | Erwinia_psidii_IBSBF_435__.RAST.CDS.3890 | -
anteisoheptadecanoyl-CDPdiacylglycerolsn-glycerol-3-phosphate 3-phosphatidyltransferase | CDP-1,2-dianteisoheptadecanoylglycerol (14-methyl-hexadecanoyl, anteiso-C17) + Glycerol 3-phosphate -> CMP + H+ + Phosphatidylglycerophosphate (14-methyl-hexadecanoyl, anteiso-C17) | cytosol | 2.7.8.5 | Erwinia_psidii_IBSBF_435__.RAST.CDS.4164 | -
anteisoheptadecanoyl-Phosphatidylglycerophosphate phosphohydrolase | H2O + Phosphatidylglycerophosphate (14-methyl-hexadecanoyl, anteiso-C17) -> Phosphatidylglycerol (14-methyl-hexadecanoyl, anteiso-C17) + phosphate | cytosol | 3.1.3.27 | Erwinia_psidii_IBSBF_435__.RAST.CDS.2116 or Erwinia_psidii_IBSBF_435__.RAST.CDS.3679 | -
anteisoheptadecanoyl-CDPdiacylglycerol-serine O-phosphatidyltransferase | CDP-1,2-dianteisoheptadecanoylglycerol (14-methyl-hexadecanoyl, anteiso-C17) + L-serine -> CMP + H+ + Phosphatidylserine (14-methyl-hexadecanoyl, anteiso-C17) | cytosol | 2.7.8.8 | Erwinia_psidii_IBSBF_435__.RAST.CDS.1003 | -
anteisoheptadecanoyl-phosphatidylserine decarboxylase | H+ + Phosphatidylserine (14-methyl-hexadecanoyl, anteiso-C17) -> CO2 + Phosphatidylethanolamine (14-methyl-hexadecanoyl, anteiso-C17) | cytosol | 4.1.1.65 | Erwinia_psidii_IBSBF_435__.RAST.CDS.4568 | -
isotetradecanoyl-glycerol-3-phosphate O-acyltransferase | Glycerol 3-phosphate + H+ + fa1coa,Iso-C14:0 CoA Isotetradecanoyl-CoA -> 1-isotetradecanoyl-sn-glycerol 3-phosphate (12-methyl-tridecanoyl, iso-C14) + CoA | cytosol | 2.3.1.15 | Erwinia_psidii_IBSBF_435__.RAST.CDS.2583 or (Erwinia_psidii_IBSBF_435__.RAST.CDS.4132 and Erwinia_psidii_IBSBF_435__.RAST.CDS.708) | -
isotetradecanoyl-1-acylglycerol-3-phosphate O-acyltransferase | 1-isotetradecanoyl-sn-glycerol 3-phosphate (12-methyl-tridecanoyl, iso-C14) + fa1coa,Iso-C14:0 CoA Isotetradecanoyl-CoA -> CoA + H+ + 1,2-diisotetradecanoyl-sn-glycerol 3-phosphate (12-methyl-tridecanoyl, iso-C14) | cytosol | 2.3.1.51 | Erwinia_psidii_IBSBF_435__.RAST.CDS.4095 | -
isotetradecanoyl-phosphatidate cytidylyltransferase | CTP + H+ + 1,2-diisotetradecanoyl-sn-glycerol 3-phosphate (12-methyl-tridecanoyl, iso-C14) -> CDP-1,2-diisotetradecanoylglycerol (12-methyl-tridecanoyl, iso-C14) + Diphosphate | cytosol | 2.7.7.41 | Erwinia_psidii_IBSBF_435__.RAST.CDS.3890 | -
isotetradecanoyl-CDPdiacylglycerolsn-glycerol-3-phosphate 3-phosphatidyltransferase | CDP-1,2-diisotetradecanoylglycerol (12-methyl-tridecanoyl, iso-C14) + Glycerol 3-phosphate -> CMP + H+ + Phosphatidylglycerophosphate (12-methyltridecanoyl, iso-C14) | cytosol | 2.7.8.5 | Erwinia_psidii_IBSBF_435__.RAST.CDS.4164 | -
isotetradecanoyl-Phosphatidylglycerophosphate phosphohydrolase | H2O + Phosphatidylglycerophosphate (12-methyltridecanoyl, iso-C14) -> Phosphatidylglycerol (12-methyltridecanoyl, iso-C14) + phosphate | cytosol | 3.1.3.27 | Erwinia_psidii_IBSBF_435__.RAST.CDS.2116 or Erwinia_psidii_IBSBF_435__.RAST.CDS.3679 | -
isotetradecanoyl-CDPdiacylglycerol-serine O-phosphatidyltransferase | CDP-1,2-diisotetradecanoylglycerol (12-methyl-tridecanoyl, iso-C14) + L-serine -> CMP + H+ + Phosphatidylserine (12-methyl-tridecanoyl, iso-C14) | cytosol | 2.7.8.8 | Erwinia_psidii_IBSBF_435__.RAST.CDS.1003 | -
isotetradecanoyl-phosphatidylserine decarboxylase | H+ + Phosphatidylserine (12-methyl-tridecanoyl, iso-C14) -> CO2 + Phosphatidylethanolamine (12-methyl-tridecanoyl, iso-C14) | cytosol | 4.1.1.65 | Erwinia_psidii_IBSBF_435__.RAST.CDS.4568 | -
isopentadecanoyl-glycerol-3-phosphate O-acyltransferase | Glycerol 3-phosphate + H+ + fa3coa,Iso-C15:0 CoA Isopentadecanoyl-CoA -> 1-isopentadecanoyl-sn-glycerol 3-phosphate (13-methyl-tetradecanoyl, iso-C15) + CoA | cytosol | 2.3.1.15 | Erwinia_psidii_IBSBF_435__.RAST.CDS.2583 or (Erwinia_psidii_IBSBF_435__.RAST.CDS.708 and Erwinia_psidii_IBSBF_435__.RAST.CDS.4132) | -
isopentadecanoyl-1-acylglycerol-3-phosphate O-acyltransferase | 1-isopentadecanoyl-sn-glycerol 3-phosphate (13-methyl-tetradecanoyl, iso-C15) + fa3coa,Iso-C15:0 CoA Isopentadecanoyl-CoA -> CoA + H+ + 1,2-diisopentadecanoyl-sn-glycerol 3-phosphate (13-methyl-tetradecanoyl, iso-C15) | cytosol | 2.3.1.51 | Erwinia_psidii_IBSBF_435__.RAST.CDS.4095 | -
isopentadecanoyl-phosphatidate cytidylyltransferase | CTP + H+ + 1,2-diisopentadecanoyl-sn-glycerol 3-phosphate (13-methyl-tetradecanoyl, iso-C15) -> CDP-1,2-diisopentadecanoylglycerol (13-methyl-tetradecanoyl, iso-C15) + Diphosphate | cytosol | 2.7.7.41 | Erwinia_psidii_IBSBF_435__.RAST.CDS.3890 | -
isopentadecanoyl-CDPdiacylglycerolsn-glycerol-3-phosphate 3-phosphatidyltransferase | CDP-1,2-diisopentadecanoylglycerol (13-methyl-tetradecanoyl, iso-C15) + Glycerol 3-phosphate -> CMP + H+ + Phosphatidylglycerophosphate (13-methyltetradecanoyl, iso-C15) | cytosol | 2.7.8.5 | Erwinia_psidii_IBSBF_435__.RAST.CDS.4164 | -
isopentadecanoyl-Phosphatidylglycerophosphate phosphohydrolase | H2O + Phosphatidylglycerophosphate (13-methyltetradecanoyl, iso-C15) -> Phosphatidylglycerol (13-methyltetradecanoyl, iso-C15) + phosphate | cytosol | 3.1.3.27 | Erwinia_psidii_IBSBF_435__.RAST.CDS.2116 or Erwinia_psidii_IBSBF_435__.RAST.CDS.3679 | -
isopentadecanoyl-CDPdiacylglycerol-serine O-phosphatidyltransferase | CDP-1,2-diisopentadecanoylglycerol (13-methyl-tetradecanoyl, iso-C15) + L-serine -> CMP + H+ + Phosphatidylserine (13-methyl-tetradecanoyl, iso-C15) | cytosol | 2.7.8.8 | Erwinia_psidii_IBSBF_435__.RAST.CDS.1003 | -
isopentadecanoyl-phosphatidylserine decarboxylase | H+ + Phosphatidylserine (13-methyl-tetradecanoyl, iso-C15) -> CO2 + Phosphatidylethanolamine (13-methyl-tetradecanoyl, iso-C15) | cytosol | 4.1.1.65 | Erwinia_psidii_IBSBF_435__.RAST.CDS.4568 | -
isohexadecanoyl-glycerol-3-phosphate O-acyltransferase | Glycerol 3-phosphate + H+ + fa6coa,Iso-C16:0 CoA Isohexadecanoyl-CoA -> 1-isohexadecanoyl-sn-glycerol 3-phosphate (14-methyl-pentadecanoyl, iso-C16) + CoA | cytosol | 2.3.1.15 | Erwinia_psidii_IBSBF_435__.RAST.CDS.2583 or (Erwinia_psidii_IBSBF_435__.RAST.CDS.4132 and Erwinia_psidii_IBSBF_435__.RAST.CDS.708) | -
isohexadecanoyl-1-acylglycerol-3-phosphate O-acyltransferase | 1-isohexadecanoyl-sn-glycerol 3-phosphate (14-methyl-pentadecanoyl, iso-C16) + fa6coa,Iso-C16:0 CoA Isohexadecanoyl-CoA -> CoA + H+ + 1,2-diisohexadecanoyl-sn-glycerol 3-phosphate (14-methyl-pentadecanoyl, iso-C16) | cytosol | 2.3.1.51 | Erwinia_psidii_IBSBF_435__.RAST.CDS.4095 | -
isohexadecanoyl-phosphatidate cytidylyltransferase | CTP + H+ + 1,2-diisohexadecanoyl-sn-glycerol 3-phosphate (14-methyl-pentadecanoyl, iso-C16) -> CDP-1,2-diisohexadecanoylglycerol (14-methyl-pentadecanoyl, iso-C16) + Diphosphate | cytosol | 2.7.7.41 | Erwinia_psidii_IBSBF_435__.RAST.CDS.3890 | -
isohexadecanoyl-CDPdiacylglycerolsn-glycerol-3-phosphate 3-phosphatidyltransferase | CDP-1,2-diisohexadecanoylglycerol (14-methyl-pentadecanoyl, iso-C16) + Glycerol 3-phosphate -> CMP + H+ + Phosphatidylglycerophosphate (14-methylpentadecanoyl, iso-C16) | cytosol | 2.7.8.5 | Erwinia_psidii_IBSBF_435__.RAST.CDS.4164 | -
isohexadecanoyl-Phosphatidylglycerophosphate phosphohydrolase | H2O + Phosphatidylglycerophosphate (14-methylpentadecanoyl, iso-C16) -> Phosphatidylglycerol (14-methylpentadecanoyl, iso-C16) + phosphate | cytosol | 3.1.3.27 | Erwinia_psidii_IBSBF_435__.RAST.CDS.2116 or Erwinia_psidii_IBSBF_435__.RAST.CDS.3679 | -
isohexadecanoyl-CDPdiacylglycerol-serine O-phosphatidyltransferase | CDP-1,2-diisohexadecanoylglycerol (14-methyl-pentadecanoyl, iso-C16) + L-serine -> CMP + H+ + Phosphatidylserine (14-methyl-pentadecanoyl, iso-C16) | cytosol | 2.7.8.8 | Erwinia_psidii_IBSBF_435__.RAST.CDS.1003 | -
isohexadecanoyl-phosphatidylserine decarboxylase | H+ + Phosphatidylserine (14-methyl-pentadecanoyl, iso-C16) -> CO2 + Phosphatidylethanolamine (14-methyl-pentadecanoyl, iso-C16) | cytosol | 4.1.1.65 | Erwinia_psidii_IBSBF_435__.RAST.CDS.4568 | -
isoheptadecanoyl-glycerol-3-phosphate O-acyltransferase | Glycerol 3-phosphate + fa11coa, Iso-C17:0 CoA Isoheptadecanoyl-CoA -> 1-isoheptadecanoyl-sn-glycerol 3-phosphate (15-methyl-hexadecanoyl, iso-C17) + CoA | cytosol | 2.3.1.15 | Erwinia_psidii_IBSBF_435__.RAST.CDS.2583 or (Erwinia_psidii_IBSBF_435__.RAST.CDS.708 and Erwinia_psidii_IBSBF_435__.RAST.CDS.4132) | -
isoheptadecanoyl-1-acylglycerol-3-phosphate O-acyltransferase | 1-isoheptadecanoyl-sn-glycerol 3-phosphate (15-methyl-hexadecanoyl, iso-C17) + fa11coa, Iso-C17:0 CoA Isoheptadecanoyl-CoA -> CoA + 1,2-diisoheptadecanoyl-sn-glycerol 3-phosphate (15-methyl-hexadecanoyl, iso-C17) | cytosol | 2.3.1.51 | Erwinia_psidii_IBSBF_435__.RAST.CDS.4095 | -
isoheptadecanoyl-phosphatidate cytidylyltransferase | CTP + H+ + 1,2-diisoheptadecanoyl-sn-glycerol 3-phosphate (15-methyl-hexadecanoyl, iso-C17) -> CDP-1,2-diisoheptadecanoylglycerol (15-methyl-hexadecanoyl, iso-C17) + Diphosphate | cytosol | 2.7.7.41 | Erwinia_psidii_IBSBF_435__.RAST.CDS.3890 | -
isoheptadecanoyl-CDPdiacylglycerolsn-glycerol-3-phosphate 3-phosphatidyltransferase | CDP-1,2-diisoheptadecanoylglycerol (15-methyl-hexadecanoyl, iso-C17) + Glycerol 3-phosphate -> CMP + H+ + Phosphatidylglycerophosphate (15-methyl-hexadecanoyl, iso-C17) | cytosol | 2.7.8.5 | Erwinia_psidii_IBSBF_435__.RAST.CDS.4164 | -
isoheptadecanoyl-Phosphatidylglycerophosphate phosphohydrolase | H2O + Phosphatidylglycerophosphate (15-methyl-hexadecanoyl, iso-C17) -> Phosphatidylglycerol (15-methyl-hexadecanoyl, iso-C17) + phosphate | cytosol | 3.1.3.27 | Erwinia_psidii_IBSBF_435__.RAST.CDS.2116 or Erwinia_psidii_IBSBF_435__.RAST.CDS.3679 | -
isoheptadecanoyl-CDPdiacylglycerol-serine O-phosphatidyltransferase | CDP-1,2-diisoheptadecanoylglycerol (15-methyl-hexadecanoyl, iso-C17) + L-serine -> CMP + H+ + Phosphatidylserine (15-methyl-hexadecanoyl, iso-C17) | cytosol | 2.7.8.8 | Erwinia_psidii_IBSBF_435__.RAST.CDS.1003 | -
isoheptadecanoyl-phosphatidylserine decarboxylase | H+ + Phosphatidylserine (15-methyl-hexadecanoyl, iso-C17) -> CO2 + Phosphatidylethanolamine (15-methyl-hexadecanoyl, iso-C17) | cytosol | 4.1.1.65 | Erwinia_psidii_IBSBF_435__.RAST.CDS.4568 | -
Glycerol-3-Phosphate Dehydrogenase (NAD) | Glycerol 3-phosphate + NAD+ <-> Dihydroxyacetone phosphate + H+ + NADH | cytosol | 1.1.1.94 | Erwinia_psidii_IBSBF_435__.RAST.CDS.1230 | -
glycerol-3-phosphate dehydrogenase (NADP) | Glycerol 3-phosphate + NADP+ -> Dihydroxyacetone phosphate + H+ + NADPH | cytosol | 1.1.1.94 | Erwinia_psidii_IBSBF_435__.RAST.CDS.1230 | -
glycerol-3-phosphate dehydrogenase (ubiquinone-8) | Glycerol 3-phosphate + Ubiquinone-8 -> Dihydroxyacetone phosphate + Ubiquinol-8 | cytosol | 1.1.99.5 | Erwinia_psidii_IBSBF_435__.RAST.CDS.4847 | -
glycerol-3-phosphate dehydrogenase (menaquinone-8) | Glycerol 3-phosphate + Menaquinone 8 -> Dihydroxyacetone phosphate + Menaquinol 8 | cytosol | 1.1.99.5 | Erwinia_psidii_IBSBF_435__.RAST.CDS.4847 | -
glycerol-3-phosphate dehydrogenase (demethylmenaquinone-8) | 2-Demethylmenaquinone 8 + Glycerol 3-phosphate -> 2-Demethylmenaquinol 8 + Dihydroxyacetone phosphate | cytosol | 1.1.99.5 | Erwinia_psidii_IBSBF_435__.RAST.CDS.4847 | -
glycerol 3 phosphate dehydrogenase FAD irreversible | FAD + Glycerol 3-phosphate -> Dihydroxyacetone phosphate + FADH2 | cytosol | - | Erwinia_psidii_IBSBF_435__.RAST.CDS.4847 | -
Phosphatidylserine syntase (n-C14:0) | CDP-1,2-ditetradecanoylglycerol + L-serine -> CMP + H+ + phosphatidylserine (ditetradecanoyl, n-C14:0) | cytosol | 2.7.8.8 | Erwinia_psidii_IBSBF_435__.RAST.CDS.1003 | -
Phosphatidylserine decarboxylase (n-C14:0) | H+ + phosphatidylserine (ditetradecanoyl, n-C14:0) -> CO2 + phosphatidylethanolamine (ditetradecanoyl, n-C14:0) | cytosol | 4.1.1.65 | Erwinia_psidii_IBSBF_435__.RAST.CDS.4568 | -
diacylglycerol kinase (n-C12:0) | 1,2-Diacyl-sn-glycerol (didodecanoyl, n-C12:0) + ATP -> ADP + H+ + 1,2-didodecanoyl-sn-glycerol 3-phosphate | cytosol | 2.7.1.107 | Erwinia_psidii_IBSBF_435__.RAST.CDS.2582 | -
diacylglycerol kinase (n-C14:0) | 1,2-Diacyl-sn-glycerol (ditetradecanoyl, n-C14:0) + ATP -> ADP + H+ + 1,2-ditetradecanoyl-sn-glycerol 3-phosphate | cytosol | 2.7.1.107 | Erwinia_psidii_IBSBF_435__.RAST.CDS.2582 | -
diacylglycerol kinase (n-C14:1) | 1,2-Diacyl-sn-glycerol (ditetradec-7-enoyl, n-C14:1) + ATP -> ADP + H+ + 1,2-ditetradec-7-enoyl-sn-glycerol 3-phosphate | cytosol | 2.7.1.107 | Erwinia_psidii_IBSBF_435__.RAST.CDS.2582 | -
diacylglycerol kinase (n-C16:0) | 1,2-Diacyl-sn-glycerol (dihexadecanoyl, n-C16:0) + ATP -> ADP + H+ + 1,2-dihexadecanoyl-sn-glycerol 3-phosphate | cytosol | 2.7.1.107 | Erwinia_psidii_IBSBF_435__.RAST.CDS.2582 | -
diacylglycerol kinase (n-C16:1) | 1,2-Diacyl-sn-glycerol (dihexadec-9-enoyl, n-C16:1) + ATP -> ADP + H+ + 1,2-dihexadec-9-enoyl-sn-glycerol 3-phosphate | cytosol | 2.7.1.107 | Erwinia_psidii_IBSBF_435__.RAST.CDS.2582 | -
diacylglycerol kinase (n-C18:0) | 1,2-Diacyl-sn-glycerol (dioctadecanoyl, n-C18:0) + ATP -> ADP + H+ + 1,2-dioctadecanoyl-sn-glycerol 3-phosphate | cytosol | 2.7.1.107 | Erwinia_psidii_IBSBF_435__.RAST.CDS.2582 | -
diacylglycerol kinase (n-C18:1) | 1,2-Diacyl-sn-glycerol (dioctadec-11-enoyl, n-C18:1) + ATP -> ADP + H+ + 1,2-dioctadec-11-enoyl-sn-glycerol 3-phosphate | cytosol | 2.7.1.107 | Erwinia_psidii_IBSBF_435__.RAST.CDS.2582 | -
Glycerophosphodiester Phosphodiesterase (Glycerophosphocholine) | sn-Glycero-3-phosphocholine + H2O -> Choline + Glycerol 3-phosphate + H+ | cytosol | 3.1.4.2, 3.1.4.46 | Erwinia_psidii_IBSBF_435__.RAST.CDS.4804 or Erwinia_psidii_IBSBF_435__.RAST.CDS.1818 | -
anteisoheptadecanoyl-Diacylglycerol kinase | 1,2-Dianteisoheptadecanoyl-sn-glycerol + ATP -> ADP + H+ + 1,2-dianteisoheptadecanoyl-sn-glycerol 3-phosphate (14-methyl-hexadecanoyl, anteiso-C17) | cytosol | 2.7.1.107 | Erwinia_psidii_IBSBF_435__.RAST.CDS.2582 | -
anteisopentadecanoyl-Diacylglycerol kinase | 1,2-Dianteisopentadecanoyl-sn-glycerol + ATP -> ADP + H+ + 1,2-dianteisopentadecanoyl-sn-glycerol 3-phosphate (12-methyl-tetradecanoyl, anteiso-C15) | cytosol | 2.7.1.107 | Erwinia_psidii_IBSBF_435__.RAST.CDS.2582 | -
isoheptadecanoyl-Diacylglycerol kinase | 1,2-Diisoheptadecanoyl-sn-glycerol + ATP -> ADP + H+ + 1,2-diisoheptadecanoyl-sn-glycerol 3-phosphate (15-methyl-hexadecanoyl, iso-C17) | cytosol | 2.7.1.107 | Erwinia_psidii_IBSBF_435__.RAST.CDS.2582 | -
isohexadecanoyl-Diacylglycerol kinase | 1,2-Diisohexadecanoyl-sn-glycerol + ATP -> ADP + H+ + 1,2-diisohexadecanoyl-sn-glycerol 3-phosphate (14-methyl-pentadecanoyl, iso-C16) | cytosol | 2.7.1.107 | Erwinia_psidii_IBSBF_435__.RAST.CDS.2582 | -
isopentadecanoyl-Diacylglycerol kinase | 1,2-Diisopentadecanoyl-sn-glycerol + ATP -> ADP + H+ + 1,2-diisopentadecanoyl-sn-glycerol 3-phosphate (13-methyl-tetradecanoyl, iso-C15) | cytosol | 2.7.1.107 | Erwinia_psidii_IBSBF_435__.RAST.CDS.2582 | -
isotetradecanoyl-Diacylglycerol kinase | 1,2-Diisotetradecanoyl-sn-glycerol + ATP -> ADP + H+ + 1,2-diisotetradecanoyl-sn-glycerol 3-phosphate (12-methyl-tridecanoyl, iso-C14) | cytosol | 2.7.1.107 | Erwinia_psidii_IBSBF_435__.RAST.CDS.2582 | -
Lysophospholipase L1 (2-acylglycerophosphoethanolamine, n-C12:0) | 1-Acyl-sn-glycero-3-phosphoethanolamine (n-C12:0) + H2O -> laurate + sn-Glycero-3-phosphoethanolamine + H+ | cytosol | 3.1.1.5 | Erwinia_psidii_IBSBF_435__.RAST.CDS.1816 | -
Glycerophosphodiester phosphodiesterase (Glycerophosphoethanolamine) | sn-Glycero-3-phosphoethanolamine + H2O -> Ethanolamine + Glycerol 3-phosphate + H+ | cytosol | 3.1.4.46 | Erwinia_psidii_IBSBF_435__.RAST.CDS.4804 or Erwinia_psidii_IBSBF_435__.RAST.CDS.1818 | -
Lysophospholipase L1 (2-acylglycerophosphoethanolamine, n-C14:0) | 1-Acyl-sn-glycero-3-phosphoethanolamine (n-C14:0) + H2O -> sn-Glycero-3-phosphoethanolamine + H+ + tetradecanoate (n-C14:0) | cytosol | 3.1.1.5 | Erwinia_psidii_IBSBF_435__.RAST.CDS.1816 | -
Lysophospholipase L1 (2-acylglycerophosphoethanolamine, n-C14:1) | 1-Acyl-sn-glycero-3-phosphoethanolamine (n-C14:1) + H2O -> sn-Glycero-3-phosphoethanolamine + H+ + tetradecenoate (n-C14:1) | cytosol | 3.1.1.5 | Erwinia_psidii_IBSBF_435__.RAST.CDS.1816 | -
Lysophospholipase L1 (2-acylglycerophosphoethanolamine, n-C16:0) | 1-Acyl-sn-glycero-3-phosphoethanolamine (n-C16:0) + H2O -> sn-Glycero-3-phosphoethanolamine + H+ + Hexadecanoate (n-C16:0) | cytosol | 3.1.1.5 | Erwinia_psidii_IBSBF_435__.RAST.CDS.1816 | -
Lysophospholipase L1 (2-acylglycerophosphoethanolamine, n-C16:1) | 1-Acyl-sn-glycero-3-phosphoethanolamine (n-C16:1) + H2O -> sn-Glycero-3-phosphoethanolamine + H+ + Hexadecenoate (n-C16:1) | cytosol | 3.1.1.5 | Erwinia_psidii_IBSBF_435__.RAST.CDS.1816 | -
Lysophospholipase L1 (2-acylglycerophosphoethanolamine, n-C18:0) | 1-Acyl-sn-glycero-3-phosphoethanolamine (n-C18:0) + H2O -> sn-Glycero-3-phosphoethanolamine + H+ + octadecanoate (n-C18:0) | cytosol | 3.1.1.5 | Erwinia_psidii_IBSBF_435__.RAST.CDS.1816 | -
Lysophospholipase L1 (2-acylglycerophosphoethanolamine, n-C18:1) | 1-Acyl-sn-glycero-3-phosphoethanolamine (n-C18:1) + H2O -> sn-Glycero-3-phosphoethanolamine + H+ + octadecenoate (n-C18:1) | cytosol | 3.1.1.5 | Erwinia_psidii_IBSBF_435__.RAST.CDS.1816 | -
Lysophospholipase L1 (2-acylglycerophosphoglycerol, n-C12:0) | 1-Acyl-sn-glycero-3-phosphoglycerol (n-C12:0) + H2O -> laurate + Glycerophosphoglycerol + H+ | cytosol | 3.1.1.5 | Erwinia_psidii_IBSBF_435__.RAST.CDS.1816 | -
Glycerophosphodiester phosphodiesterase (Glycerophosphoglycerol) | Glycerophosphoglycerol + H2O -> Glycerol 3-phosphate + Glycerol + H+ | cytosol | 3.1.4.46 | Erwinia_psidii_IBSBF_435__.RAST.CDS.4804 or Erwinia_psidii_IBSBF_435__.RAST.CDS.1818 | -
Lysophospholipase L1 (2-acylglycerophosphoglycerol, n-C14:0) | 1-Acyl-sn-glycero-3-phosphoglycerol (n-C14:0) + H2O -> Glycerophosphoglycerol + H+ + tetradecanoate (n-C14:0) | cytosol | 3.1.1.5 | Erwinia_psidii_IBSBF_435__.RAST.CDS.1816 | -
Lysophospholipase L1 (2-acylglycerophosphoglycerol, n-C14:1) | 1-Acyl-sn-glycero-3-phosphoglycerol (n-C14:1) + H2O -> Glycerophosphoglycerol + H+ + tetradecenoate (n-C14:1) | cytosol | 3.1.1.5 | Erwinia_psidii_IBSBF_435__.RAST.CDS.1816 | -
Lysophospholipase L1 (2-acylglycerophosphoglycerol, n-C16:0) | 1-Acyl-sn-glycero-3-phosphoglycerol (n-C16:0) + H2O -> Glycerophosphoglycerol + H+ + Hexadecanoate (n-C16:0) | cytosol | 3.1.1.5 | Erwinia_psidii_IBSBF_435__.RAST.CDS.1816 | -
Lysophospholipase L1 (2-acylglycerophosphoglycerol, n-C16:1) | 1-Acyl-sn-glycero-3-phosphoglycerol (n-C16:1) + H2O -> Glycerophosphoglycerol + H+ + Hexadecenoate (n-C16:1) | cytosol | 3.1.1.5 | Erwinia_psidii_IBSBF_435__.RAST.CDS.1816 | -
Lysophospholipase L1 (2-acylglycerophosphoglycerol, n-C18:0) | 1-Acyl-sn-glycero-3-phosphoglycerol (n-C18:0) + H2O -> Glycerophosphoglycerol + H+ + octadecanoate (n-C18:0) | cytosol | 3.1.1.5 | Erwinia_psidii_IBSBF_435__.RAST.CDS.1816 | -
Lysophospholipase L1 (2-acylglycerophosphoglycerol, n-C18:1) | 1-Acyl-sn-glycero-3-phosphoglycerol (n-C18:1) + H2O -> Glycerophosphoglycerol + H+ + octadecenoate (n-C18:1) | cytosol | 3.1.1.5 | Erwinia_psidii_IBSBF_435__.RAST.CDS.1816 | -
Lysophospholipase L2 (2-acylglycerophosphotidate, n-C12:0) | 2-dodecanoyl-sn-glycerol 3-phosphate + H2O -> laurate + Glycerol 3-phosphate + 2 H+ | cytosol | 3.1.1.5 | Erwinia_psidii_IBSBF_435__.RAST.CDS.1816 | -
Lysophospholipase L2 (2-acylglycerophosphotidate, n-C14:0) | 2-tetradecanoyl-sn-glycerol 3-phosphate + H2O -> Glycerol 3-phosphate + 2 H+ + tetradecanoate (n-C14:0) | cytosol | 3.1.1.5 | Erwinia_psidii_IBSBF_435__.RAST.CDS.1816 | -
Lysophospholipase L2 (2-acylglycerophosphotidate, n-C14:1) | 2-tetradec-7-enoyl-sn-glycerol 3-phosphate + H2O -> Glycerol 3-phosphate + 2 H+ + tetradecenoate (n-C14:1) | cytosol | 3.1.1.5 | Erwinia_psidii_IBSBF_435__.RAST.CDS.1816 | -
Lysophospholipase L2 (2-acylglycerophosphotidate, n-C16:0) | 2-hexadecanoyl-sn-glycerol 3-phosphate + H2O -> Glycerol 3-phosphate + 2 H+ + Hexadecanoate (n-C16:0) | cytosol | 3.1.1.5 | Erwinia_psidii_IBSBF_435__.RAST.CDS.1816 | -
Lysophospholipase L2 (2-acylglycerophosphotidate, n-C16:1) | 2-hexadec-9-enoyl-sn-glycerol 3-phosphate + H2O -> Glycerol 3-phosphate + 2 H+ + Hexadecenoate (n-C16:1) | cytosol | 3.1.1.5 | Erwinia_psidii_IBSBF_435__.RAST.CDS.1816 | -
Lysophospholipase L2 (2-acylglycerophosphotidate, n-C18:0) | 2-octadecanoyl-sn-glycerol 3-phosphate + H2O -> Glycerol 3-phosphate + 2 H+ + octadecanoate (n-C18:0) | cytosol | 3.1.1.5 | Erwinia_psidii_IBSBF_435__.RAST.CDS.1816 | -
Lysophospholipase L2 (2-acylglycerophosphotidate, n-C18:1) | 2-octadec-11-enoyl-sn-glycerol 3-phosphate + H2O -> Glycerol 3-phosphate + 2 H+ + octadecenoate (n-C18:1) | cytosol | 3.1.1.5 | Erwinia_psidii_IBSBF_435__.RAST.CDS.1816 | -
Lysophospholipase L2 (2-acylglycerophosphoethanolamine, n-C12:0) | 2-Acyl-sn-glycero-3-phosphoethanolamine (n-C12:0) + H2O -> laurate + sn-Glycero-3-phosphoethanolamine + H+ | cytosol | 3.1.1.5 | Erwinia_psidii_IBSBF_435__.RAST.CDS.1816 | -
Lysophospholipase L2 (2-acylglycerophosphoethanolamine, n-C14:0) | 2-Acyl-sn-glycero-3-phosphoethanolamine (n-C14:0) + H2O -> sn-Glycero-3-phosphoethanolamine + H+ + tetradecanoate (n-C14:0) | cytosol | 3.1.1.5 | Erwinia_psidii_IBSBF_435__.RAST.CDS.1816 | -
Lysophospholipase L2 (2-acylglycerophosphoethanolamine, n-C14:1) | 2-Acyl-sn-glycero-3-phosphoethanolamine (n-C14:1) + H2O -> sn-Glycero-3-phosphoethanolamine + H+ + tetradecenoate (n-C14:1) | cytosol | 3.1.1.5 | Erwinia_psidii_IBSBF_435__.RAST.CDS.1816 | -
Lysophospholipase L2 (2-acylglycerophosphoethanolamine, n-C16:0) | 2-Acyl-sn-glycero-3-phosphoethanolamine (n-C16:0) + H2O -> sn-Glycero-3-phosphoethanolamine + H+ + Hexadecanoate (n-C16:0) | cytosol | 3.1.1.5 | Erwinia_psidii_IBSBF_435__.RAST.CDS.1816 | -
Lysophospholipase L2 (2-acylglycerophosphoethanolamine, n-C16:1) | 2-Acyl-sn-glycero-3-phosphoethanolamine (n-C16:1) + H2O -> sn-Glycero-3-phosphoethanolamine + H+ + Hexadecenoate (n-C16:1) | cytosol | 3.1.1.5 | Erwinia_psidii_IBSBF_435__.RAST.CDS.1816 | -
Lysophospholipase L2 (2-acylglycerophosphoethanolamine, n-C18:0) | 2-Acyl-sn-glycero-3-phosphoethanolamine (n-C18:0) + H2O -> sn-Glycero-3-phosphoethanolamine + H+ + octadecanoate (n-C18:0) | cytosol | 3.1.1.5 | Erwinia_psidii_IBSBF_435__.RAST.CDS.1816 | -
Lysophospholipase L2 (2-acylglycerophosphoethanolamine, n-C18:1) | 2-Acyl-sn-glycero-3-phosphoethanolamine (n-C18:1) + H2O -> sn-Glycero-3-phosphoethanolamine + H+ + octadecenoate (n-C18:1) | cytosol | 3.1.1.5 | Erwinia_psidii_IBSBF_435__.RAST.CDS.1816 | -
Lysophospholipase L2 (2-acylglycerophosphoglycerol, n-C12:0) | 2-Acyl-sn-glycero-3-phosphoglycerol (n-C12:0) + H2O -> laurate + Glycerophosphoglycerol + H+ | cytosol | 3.1.1.5 | Erwinia_psidii_IBSBF_435__.RAST.CDS.1816 | -
Lysophospholipase L2 (2-acylglycerophosphoglycerol, n-C14:0) | 2-Acyl-sn-glycero-3-phosphoglycerol (n-C14:0) + H2O -> Glycerophosphoglycerol + H+ + tetradecanoate (n-C14:0) | cytosol | 3.1.1.5 | Erwinia_psidii_IBSBF_435__.RAST.CDS.1816 | -
Lysophospholipase L2 (2-acylglycerophosphoglycerol, n-C14:1) | 2-Acyl-sn-glycero-3-phosphoglycerol (n-C14:1) + H2O -> Glycerophosphoglycerol + H+ + tetradecenoate (n-C14:1) | cytosol | 3.1.1.5 | Erwinia_psidii_IBSBF_435__.RAST.CDS.1816 | -
Lysophospholipase L2 (2-acylglycerophosphoglycerol, n-C16:0) | 2-Acyl-sn-glycero-3-phosphoglycerol (n-C16:0) + H2O -> Glycerophosphoglycerol + H+ + Hexadecanoate (n-C16:0) | cytosol | 3.1.1.5 | Erwinia_psidii_IBSBF_435__.RAST.CDS.1816 | -
Lysophospholipase L2 (2-acylglycerophosphoglycerol, n-C16:1) | 2-Acyl-sn-glycero-3-phosphoglycerol (n-C16:1) + H2O -> Glycerophosphoglycerol + H+ + Hexadecenoate (n-C16:1) | cytosol | 3.1.1.5 | Erwinia_psidii_IBSBF_435__.RAST.CDS.1816 | -
Lysophospholipase L2 (2-acylglycerophosphoglycerol, n-C18:0) | 2-Acyl-sn-glycero-3-phosphoglycerol (n-C18:0) + H2O -> Glycerophosphoglycerol + H+ + octadecanoate (n-C18:0) | cytosol | 3.1.1.5 | Erwinia_psidii_IBSBF_435__.RAST.CDS.1816 | -
Lysophospholipase L2 (2-acylglycerophosphoglycerol, n-C18:1) | 2-Acyl-sn-glycero-3-phosphoglycerol (n-C18:1) + H2O -> Glycerophosphoglycerol + H+ + octadecenoate (n-C18:1) | cytosol | 3.1.1.5 | Erwinia_psidii_IBSBF_435__.RAST.CDS.1816 | -

Subsystem: Glycerophospholipid metabolism